Organism: Pseudohaemophilus paraphrohaemolyticus. Proteins placed by automatic annotation (unreviewed entries).

Sub-pathway: S-adenosyl-L-methionine from L-methionine
Step 1 of 1: methionine adenosyltransferase (EC 2.5.1.6). Genes: metK (DPV92_01580, A0A369ZQN4)
  L-methionine + ATP + H2O = S-adenosyl-L-methionine + phosphate + diphosphate [RHEA:21080]

Pathway: S-adenosyl-L-methionine biosynthesis (amino-acid biosynthesis) in Pseudohaemophilus paraphrohaemolyticus.
